Pathway: beta-Lactam resistance - Sulfurimonas aquatica
KEGG pathway saqt01501
Organism: Sulfurimonas aquatica (Prokaryotes > Bacteria > Campylobacterota > Sulfurimonas)
The steps and any description are KEGG's general ones. This genome's genes are matched to them by orthology.
Only part of this genome's gene assignments is listed here.
Class: Human Diseases > Drug resistance: antimicrobial

Interactions and regulation (reference wiring, genes placed by orthology)
  Key: -> activation, -| inhibition, => induced expression, =| repressed expression, --- binding, -+- dissociation, ..> indirect effect, -/- lost interaction, ... state change.
  beta-Lactam antibiotics -| GJV85_11640 [mrcA]; mrdA; GJV85_01735 [ftsI]; GJV85_08015 [tolC]

Genes
  GJV85_00685: hypothetical protein [K01207; EC 3.2.1.52]
  GJV85_01735: penicillin-binding protein 2 [K03587; EC 3.4.16.4]
  GJV85_11640: PBP1A family penicillin-binding protein [K05366; EC 2.4.99.28, 3.4.16.4]
  mrdA (GJV85_06560): penicillin-binding protein 2 [K05515; EC 3.4.16.4]
  GJV85_08015: TolC family protein [K12340]
